Organism: Davidia involucrata
Source: MapMan bin assignment (PLAZA 5.0)

Genes assigned to this bin (2):
- Dinv29284
- Dinv35332

MapMan bin: External stimuli response > salinity > SOS (Salt Overly Sensitive) signalling pathway > SOS3-SOS2 signalling > calcium-dependent SOS2 activator (SOS3)
Identifier: 26.6.1.1.1
Parent bin: External stimuli response > salinity > SOS (Salt Overly Sensitive) signalling pathway > SOS3-SOS2 signalling
